# Quorum sensing - Methylobacterium phyllosphaerae
KEGG pathway mphy02024
Organism: Methylobacterium phyllosphaerae (Prokaryotes > Bacteria > Alphaproteobacteria > Methylobacterium)
Derived from the reference map by orthology, which does not show that the pathway is active here.
Class: Cellular Processes > Cellular community - prokaryotes

Interactions and regulation (reference wiring, genes placed by orthology)
* MCBMB27_04977 [bjaI] is linked to MCBMB27_04976 [bjaR1] via N-(4-Coumaroyl)-L-homoserine lactone.
* MCBMB27_04976 [bjaR1] induces expression of MCBMB27_04977 [bjaI].
* MCBMB27_02132 [crp]/MCBMB27_02314 [crp]/MCBMB27_05528 [crp] induces expression of MCBMB27_02541 [zur].

Genes
* MCBMB27_01139: RNA-binding protein Hfq [K03666]
* MCBMB27_02515: aminodeoxychorismate synthase, chloroplastic [K01657; EC 4.1.3.27]
* MCBMB27_02514: anthranilate synthase component II [K01658; EC 4.1.3.27]
* MCBMB27_01635: O-mycaminosyltylonolide 6-deoxyallosyltransferase [K18101; EC 2.4.1.-]
* MCBMB27_01218: cell Wall and Capsule [K12990; EC 2.4.1.-]
* MCBMB27_02137: phospho-2-dehydro-3-deoxyheptonate aldolase [K01626; EC 2.5.1.54]
* MCBMB27_00737: antisense-enhancing sequence 1 [K06998; EC 5.3.3.17]
* MCBMB27_02204: transcriptional regulatory protein KdpE [K07667]
* MCBMB27_05188: luminescence regulatory protein LuxO [K07667]
* MCBMB27_04977: isovaleryl-homoserine lactone synthase [K18096; EC 2.3.1.228, 2.3.1.229, 2.3.1.-]
* MCBMB27_04976: HTH-type quorum sensing-dependent transcriptional regulator RpaR [K18098]
* MCBMB27_00852: hypothetical protein [K02055]
* MCBMB27_03422: hypothetical protein [K02055]
* MCBMB27_00854: sulfate transport system permease protein CysT [K02053]
* MCBMB27_03424: spermidine/putrescine transport system permease protein PotC [K02053]
* MCBMB27_00853: spermidine/putrescine transport system permease protein PotB [K02054]
* MCBMB27_03423: inner membrane ABC transporter permease protein YdcU [K02054]
* MCBMB27_00851: cytochrome c biogenesis ATP-binding export protein CcmA [K02052]
* MCBMB27_03421: spermidine/putrescine import ATP-binding protein PotA [K02052]
* MCBMB27_01063: hypothetical protein [K01999]
* MCBMB27_01399: leu/Ile/Val-binding protein 1 [K01999]
* MCBMB27_01439: membrane Transport [K01999]
* MCBMB27_01559: hypothetical protein [K01999]
* MCBMB27_01864: leu/Ile/Val-binding protein 1 [K01999]
* MCBMB27_02342: leu/Ile/Val-binding protein 8 [K01999]
* MCBMB27_02404: membrane Transport [K01999]
* MCBMB27_02729: leu/Ile/Val-binding protein 3 [K01999]
* MCBMB27_02834: leu/Ile/Val-binding protein 2 [K01999]
* MCBMB27_02893: leu/Ile/Val-binding protein 1 [K01999]
* MCBMB27_03248: leu/Ile/Val-binding protein 1 [K01999]
* MCBMB27_03270: ABC transporter permease [K01999]
* MCBMB27_03940: aliphatic amidase expression-regulating protein [K01999]
* MCBMB27_04058: ABC transporter permease [K01999]
* MCBMB27_04959: membrane Transport [K01999]
* MCBMB27_05041: hypothetical protein [K01999]
* MCBMB27_01065: membrane Transport [K01997]
* MCBMB27_01440: putative branched-chain amino acid transport permease protein LivH [K01997]
* MCBMB27_01859: high-affinity branched-chain amino acid transport system permease protein BraD [K01997]
* MCBMB27_02341: high-affinity branched-chain amino acid transport system permease protein LivH [K01997]
* MCBMB27_02730: putative branched-chain amino acid transport permease protein LivH [K01997]
* MCBMB27_02833: high-affinity branched-chain amino acid transport system permease protein BraD [K01997]
* MCBMB27_04060: membrane Transport [K01997]
* MCBMB27_04960: high-affinity branched-chain amino acid transport system permease protein BraD [K01997]
* MCBMB27_05042: high-affinity branched-chain amino acid transport system permease protein BraD [K01997]
* MCBMB27_01064: autoinducer 2 import system permease protein LsrC [K01998]
* MCBMB27_01441: membrane Transport [K01998]
* MCBMB27_01860: high-affinity branched-chain amino acid transport system permease protein LivM [K01998]
* MCBMB27_02340: high-affinity branched-chain amino acid transport ATP-binding protein LivG [K01995]
* MCBMB27_02731: high-affinity branched-chain amino acid transport system permease protein BraE [K01998]
* MCBMB27_02832: sulfate/thiosulfate import ATP-binding protein CysA 2 [K01995]
* MCBMB27_04059: high-affinity branched-chain amino acid transport system permease protein BraE [K01998]
* MCBMB27_04961: high-affinity branched-chain amino acid transport ATP-binding protein LivG [K01995]
* MCBMB27_05043: membrane Transport [K01998]
* MCBMB27_01066: putative ATP-dependent transporter ycf16 [K01995]
* MCBMB27_01861: high-affinity branched-chain amino acid transport ATP-binding protein LivG [K01995]
* MCBMB27_02732: ABC transporter G family member 1 [K01995]
* MCBMB27_04061: ribose import ATP-binding protein RbsA [K01995]
* MCBMB27_05039: putative ABC transporter ATP-binding protein [K01995]
* MCBMB27_01062: Sn-glycerol-3-phosphate import ATP-binding protein UgpC [K01996]
* MCBMB27_01862: high-affinity branched-chain amino acid transport ATP-binding protein BraG [K01996]
* MCBMB27_02733: arabinose import ATP-binding protein AraG 2 [K01996]
* MCBMB27_04057: high-affinity branched-chain amino acid transport ATP-binding protein BraG [K01996]
* MCBMB27_04962: arabinose import ATP-binding protein AraG 2 [K01996]
* MCBMB27_05040: Sn-glycerol-3-phosphate import ATP-binding protein UgpC [K01996]
* MCBMB27_00137: bacitracin synthase 1 [K01897; EC 6.2.1.3]
* MCBMB27_05233: fatty acyl-CoA synthetase
* MCBMB27_01254: cyclic di-GMP phosphodiesterase response regulator RpfG [K13815]
* MCBMB27_01683: cyclic di-GMP phosphodiesterase response regulator RpfG [K13815]
* MCBMB27_05855: cyclic di-GMP phosphodiesterase response regulator RpfG [K13815]
* MCBMB27_02132: regulation and Cell signaling [K10914]
* MCBMB27_02314: stress Response [K10914]
* MCBMB27_05528: CAMP receptor protein [K10914]
* MCBMB27_02541: zinc uptake regulation protein [K09823]
* MCBMB27_03439: riboflavin biosynthesis protein RibD [K11752; EC 3.5.4.26, 1.1.1.193]
* MCBMB27_01259: hypothetical protein [K09936]
* MCBMB27_03204: inner membrane protein YdcZ [K09936]
* MCBMB27_03734: hypothetical protein [K09936]
* MCBMB27_05801: inner membrane protein YdcZ [K09936]
* MCBMB27_03835: antibiotic efflux pump outer membrane protein ArpC [K18139]
* MCBMB27_02326: periplasmic murein peptide-binding protein [K15580]
* MCBMB27_02327: oligopeptide transport system permease protein OppB [K15581]
* MCBMB27_02328: oligopeptide transport system permease protein AppC [K15582]
* MCBMB27_00239: membrane Transport [K02035]
* MCBMB27_00495: membrane Transport [K02035]
* MCBMB27_01594: putative peptide ABC transporter periplasmic-binding protein y4tO [K02035]
* MCBMB27_02271: membrane Transport [K02035]
* MCBMB27_02468: putative peptide-binding periplasmic protein [K02035]
* MCBMB27_02714: putative peptide ABC transporter periplasmic-binding protein y4tO [K02035]
* MCBMB27_03095: membrane Transport [K02035]
* MCBMB27_03760: putative peptide ABC transporter periplasmic-binding protein y4tO [K02035]
* MCBMB27_03889: putative peptide ABC transporter periplasmic-binding protein y4tO [K02035]
* MCBMB27_03904: membrane Transport [K02035]
* MCBMB27_03982: heme-binding protein
* MCBMB27_04128: protein XP55 [K02035]
* MCBMB27_04525: glutathione-binding protein GsiB [K02035]
* MCBMB27_05408: membrane Transport [K02035]
* MCBMB27_05432: glutathione-binding protein GsiB [K02035]
* MCBMB27_05452: putative peptide ABC transporter periplasmic-binding protein y4tO [K02035]
* MCBMB27_00240: putative D,D-dipeptide transport system permease protein DdpB [K02033]
* MCBMB27_02272: oligopeptide transport system permease protein OppB [K02033]
* MCBMB27_03890: dipeptide transport system permease protein DppB [K02033]
* MCBMB27_03903: nickel transport system permease protein NikB [K02033]
* MCBMB27_03983: oligopeptide transport system permease protein AmiC [K02033]
* MCBMB27_04127: nickel transport system permease protein NikB [K02033]
* MCBMB27_04232: nickel transport system permease protein NikB [K02033]
* MCBMB27_04524: dipeptide transport system permease protein DppB [K02033]
* MCBMB27_05431: putative oligopeptide transport system permease protein oppB2 [K02033]
* MCBMB27_00241: dipeptide transport system permease protein DppC [K02034]
* MCBMB27_02273: dipeptide transport system permease protein DppC [K02034]
* MCBMB27_03891: putative peptide ABC transporter permease protein y4tQ [K02034]
* MCBMB27_03902: dipeptide transport system permease protein DppC [K02034]
* MCBMB27_03984: oligopeptide transport system permease protein AmiD [K02034]
* MCBMB27_04126: dipeptide transport system permease protein DppC [K02034]
* MCBMB27_04233: dipeptide transport system permease protein DppC [K02034]
* MCBMB27_04523: glutathione transport system permease protein GsiD [K02034]
* MCBMB27_05430: putative D,D-dipeptide transport system permease protein DdpC [K02034]
* MCBMB27_00243: putative peptide ABC transporter ATP-binding protein y4tS [K02031]
* MCBMB27_02269: putative D,D-dipeptide transport ATP-binding protein DdpF [K02031]
* MCBMB27_03892: dipeptide transport ATP-binding protein DppD [K02031]
* MCBMB27_03900: putative ABC transporter ATP-binding protein [K02031]
* MCBMB27_03985: oligopeptide transport ATP-binding protein OppD [K02031]
* MCBMB27_04125: oligopeptide transport ATP-binding protein AppF [K02031]
* MCBMB27_04234: putative oligopeptide transport ATP-binding protein YkfD [K02031]
* MCBMB27_04522: oligopeptide transport ATP-binding protein AppD [K02031]
* MCBMB27_05429: nitrate transport ATP-binding protein NrtC [K02031]
* MCBMB27_00242: putative peptide ABC transporter ATP-binding protein y4tS [K02032]
* MCBMB27_03893: putative peptide ABC transporter ATP-binding protein y4tS [K02032]
* MCBMB27_03986: oligopeptide transport ATP-binding protein OppD [K02032]
* MCBMB27_04521: oligopeptide transport ATP-binding protein AppF [K02032]
* MCBMB27_02987: membrane protein insertase YidC [K03217]
* MCBMB27_01889: protein translocase subunit SecD [K12257]
* MCBMB27_03321: preprotein translocase subunit SecE [K03073]
* MCBMB27_02519: protein-export membrane protein SecG [K03075]
* MCBMB27_01808: protein translocase subunit SecY [K03076]
* MCBMB27_01888: UPF0092 membrane protein [K03210]
* MCBMB27_00330: protein translocase subunit SecA [K03070; EC 7.4.2.8]
* MCBMB27_04636: signal recognition particle receptor FtsY [K03110]
* MCBMB27_03195: protein-export protein SecB [K03071]
* MCBMB27_03101: signal recognition particle protein [K03106; EC 3.6.5.4]
